A KEGG organism pathway
Organism: Melittangium boletus (Prokaryotes > Bacteria > Myxococcota > Melittangium)
The steps and any description are KEGG's general ones. This genome's genes are matched to them by orthology.
Only part of this genome's gene assignments is listed here.

Reactions
2-Oxoglutarate + Taurine => L-Glutamate + Sulfoacetaldehyde. Taurine + 2-Oxoglutarate <=> Sulfoacetaldehyde + L-Glutamate (R01684, EC 2.6.1.55). Catalysed by taurine---2-oxoglutarate transaminase: MEBOL_003368.
Taurine => 5-L-Glutamyl-taurine. (5-L-Glutamyl)-peptide + Taurine <=> Peptide + 5-L-Glutamyl-taurine (R01687, EC 2.3.2.2). Catalysed by gamma-glutamyltranspeptidase / glutathione hydrolase: MEBOL_004890.
L-Alanine <=> Pyruvate. L-Alanine + NAD+ + H2O <=> Pyruvate + Ammonia + NADH + H+ (R00396, EC 1.4.1.1). Catalysed by alanine dehydrogenase: MEBOL_006336.

This pathway is Taurine and hypotaurine metabolism - Melittangium boletus.
KEGG pathway mbd00430
Class: Metabolism > Metabolism of other amino acids
